Organism: Pseudoblastomonas halimionae. Proteins placed by automatic annotation (unreviewed entries).

Sub-pathway: D-glyceraldehyde 3-phosphate and beta-D-fructose 6-phosphate from D-ribose 5-phosphate and D-xylulose 5-phosphate (non-oxidative stage)
Step 2 of 3: transaldolase (EC 2.2.1.2). Genes: fsa (GRI68_02600, A0A6I4TZK4)
  D-sedoheptulose 7-phosphate + D-glyceraldehyde 3-phosphate = D-erythrose 4-phosphate + beta-D-fructose 6-phosphate [RHEA:17053]

Sub-pathway: D-ribulose 5-phosphate from D-glucose 6-phosphate (oxidative stage)
Step 1 of 3: glucose-6-phosphate dehydrogenase (NADP(+)) (EC 1.1.1.49); glucose-6-phosphate dehydrogenase [NAD(P)(+)] (EC 1.1.1.363). Genes: zwf (GRI68_09035, A0A6I4U4N3)
  D-glucose 6-phosphate + NADP(+) = 6-phospho-D-glucono-1,5-lactone + NADPH + H(+) [RHEA:15841]
Step 2 of 3: 6-phosphogluconolactonase (EC 3.1.1.31). Genes: GRI68_09040 (A0A6I4U602)
  6-phospho-D-glucono-1,5-lactone + H2O = 6-phospho-D-gluconate + H(+) [RHEA:12556]

Pathway: pentose phosphate pathway (carbohydrate degradation) in Pseudoblastomonas halimionae.
